Organism: Athene cunicularia. Proteins placed by automatic annotation (unreviewed entries).

Sub-pathway: N-acetylputrescine from putrescine
Step 1 of 1: diamine N-acetyltransferase (EC 2.3.1.57). Genes: SAT1 (A0A663MBW5)
  an alkane-alpha,omega-diamine + acetyl-CoA = an N-acetylalkane-alpha,omega-diamine + CoA + H(+) [RHEA:11116]
  spermidine + acetyl-CoA = N(1)-acetylspermidine + CoA + H(+) [RHEA:28150]
  spermine + acetyl-CoA = N(1)-acetylspermine + CoA + H(+) [RHEA:33099]

Pathway: putrescine degradation (amine and polyamine degradation) in Athene cunicularia.
